A KEGG organism pathway
Organism: Monoraphidium neglectum (Eukaryotes > Plants > Green algae > Chlorophyceae)
Projected from a reference pathway through KEGG orthologs, so not all of it need apply to this organism.

## Reactions
* Phosphatidylcholine <=> Arachidonate. Phosphatidylcholine + H2O <=> 1-Acyl-sn-glycero-3-phosphocholine + Arachidonate (R01317, EC 3.1.1.4). Catalysed by TAG lipase / steryl ester hydrolase / phospholipase A2 / LPA acyltransferase: MNEG_15802.
* Prostaglandin H2 <=> Prostaglandin E2 (R02265, EC 5.3.99.3). Catalysed by microsomal prostaglandin-E synthase 2: MNEG_1321.
* Prostaglandin E2 => Prostaglandin F2alpha. Prostaglandin F2alpha + NADP+ <=> Prostaglandin E2 + NADPH + H+ (R02581, EC 1.1.1.184, 1.1.1.189). Catalysed by carbonyl reductase 1: MNEG_0762, MNEG_10981, MNEG_6744, MNEG_6963, MNEG_6964.
* Prostaglandin H2 <=> Prostaglandin D2 (R02266, EC 5.3.99.2). Catalysed by prostaglandin-H2 D-isomerase / glutathione transferase: MNEG_8879, MNEG_8880.
* Leukotriene A4 => Leukotriene B4. Leukotriene A4 + H2O <=> Leukotriene B4 (R03057, EC 3.3.2.6). Catalysed by leukotriene-A4 hydrolase: MNEG_5286.

This pathway is Arachidonic acid metabolism - Monoraphidium neglectum.
KEGG pathway mng00590
Class: Metabolism > Lipid metabolism
